Organism: Corynebacterium endometrii. Proteins placed by automatic annotation (unreviewed entries).

Sub-pathway: D-fructose 6-phosphate from N-acetylneuraminate
Step 3 of 5: N-acylglucosamine-6-phosphate 2-epimerase (EC 5.1.3.9). Genes: nanE (CENDO_06715, A0A4P7QII1)
  an N-acyl-D-glucosamine 6-phosphate = an N-acyl-D-mannosamine 6-phosphate [RHEA:23932]
Step 5 of 5: glucosamine-6-phosphate deaminase (EC 3.5.99.6). Genes: nagB (CENDO_06750, A0A4P7QIC2)
  alpha-D-glucosamine 6-phosphate + H2O = beta-D-fructose 6-phosphate + NH4(+) [RHEA:12172]

Pathway: N-acetylneuraminate degradation (amino-sugar metabolism) in Corynebacterium endometrii.
